Path2Models BMID000000142047: Sesquiterpenoid and triterpenoid biosynthesis
Organism: Candida albicans (strain SC5314 / ATCC MYA-2876)
3 reactions and 4 genes.
The model assigns no subsystems; reactions are grouped by the KEGG pathway of their KEGG reaction, so a group may be only a fragment of its pathway. Arrows are two-way because the pipeline did not curate directions.

- 2 Farnesyl diphosphate <-> diphosphate(3-) + presqualene diphosphate in the intracellular. farnesyl-diphosphate:farnesyl-diphosphate farnesyltransferase (EC 2.5.1.-, 2.5.1.103, 2.5.1.21, 2.5.1.96), encoded by CaO19_11099 or CaO19_3616.
- H(+) + presqualene diphosphate + NADPH <-> diphosphate(3-) + squalene + NADP(+) in the intracellular. presqualene-diphosphate diphosphate-lyase (reducing, squalene-forming) (EC 1.3.1.-, 1.3.1.96, 2.5.1.21), encoded by CaO19_11099 or CaO19_3616.
- H(+) + squalene + dioxygen + NADPH <-> (S)-2,3-epoxysqualene + H2O + NADP(+) in the intracellular. squalene,NADPH:oxygen oxidoreductase (2,3-epoxidizing) (EC 1.14.13.132, 1.14.99.7), encoded by CaO19_406 or CaO19_8036.